A KEGG organism pathway
Organism: Advenella alkanexedens (Prokaryotes > Bacteria > Betaproteobacteria > Advenella)
Derived from the reference map by orthology, which does not show that the pathway is active here.

[Interactions and regulation (reference wiring, genes placed by orthology)]
ptsP activates Q3V95_10255 [ptsH] by phosphorylation.
Q3V95_10255 [ptsH] activates Q3V95_10260 [manXa] by phosphorylation.
Q3V95_10260 [manXa] is linked to D-Mannose 6-phosphate (relation type not given).
D-Mannose is linked to Q3V95_10260 [manXa] (relation type not given).
Nitrogen is linked to ptsN (relation type not given).

[Genes]
ptsP (Q3V95_10250): phosphoenolpyruvate--protein phosphotransferase [K08483; EC 2.7.3.9]
Q3V95_10255: HPr family phosphocarrier protein [K02784]
Q3V95_10260: PTS sugar transporter subunit IIB [K02793; EC 2.7.1.191]
ptsN (Q3V95_13730): PTS IIA-like nitrogen regulatory protein PtsN [K02806; EC 2.7.1.-]

The pathway described above: Phosphotransferase system (PTS) - Advenella alkanexedens
KEGG pathway aaln02060
Class: Environmental Information Processing > Membrane transport
